Biosynthesis of antibiotics in Yarrowia lipolytica CLIB122 (part 1 of 3)
Subsystem of eciYali (ecModels, model), a genome-scale metabolic model of Yarrowia lipolytica CLIB122. It holds 492 reactions and 187 genes.

1. 2-deoxy-D-arabino-heptulosonate 7-phosphate synthetase (arm)
   D-erythrose 4-phosphate + H2O + phosphoenolpyruvate → pmet_y000020  (mitochondrion)
   Genes: YALI0B20020g or YALI0C06952g

2. 2-deoxy-D-arabino-heptulosonate 7-phosphate synthetase (No1)
   pmet_y000020 [mitochondrion] + 2.2769e-06 prot_Q6CDZ3 [cytoplasm] → 7-phospho-2-dehydro-3-deoxy-D-arabino-heptonic acid [mitochondrion] + phosphate [mitochondrion]
   Genes: YALI0B20020g

3. 2-deoxy-D-arabino-heptulosonate 7-phosphate synthetase (No2)
   pmet_y000020 [mitochondrion] + 2.2769e-06 prot_Q6CCS4 [cytoplasm] → 7-phospho-2-dehydro-3-deoxy-D-arabino-heptonic acid [mitochondrion] + phosphate [mitochondrion]
   Genes: YALI0C06952g

4. 2-oxo-4-methyl-3-carboxypentanoate decarboxylation (No1)
   (2S)-2-isopropyl-3-oxosuccinate + H+ + 2.2474e-07 prot_Q6CAN4 → 4-methyl-2-oxopentanoate + CO2  (cytoplasm)
   Genes: YALI0D01265g

5. 4-methyl-2-oxopentanoate decarboxylase (No1)
   4-methyl-2-oxopentanoate + H+ + 1.3419e-06 prot_Q6C9L5 → 3-methylbutanal + CO2  (cytoplasm)
   Genes: YALI0D10131g

6. aldehyde dehydrogenase (isoamyl alcohol, NAD) (No1)
   3-methylbutanal + H+ + NADH + 3.1281e-05 prot_F2Z678 → isoamylol + NAD  (cytoplasm)

7. leucine transaminase (reversible) (No1)
   4-methyl-2-oxopentanoate + L-glutamate + 2.584e-07 prot_Q6CAN4 → 2-oxoglutarate + L-leucine  (cytoplasm)
   Genes: YALI0D01265g

8. aspartate transaminase (arm)
   2-oxoglutarate + L-aspartate → pmet_y000216  (cytoplasm)
   Genes: YALI0B02178g or YALI0F29337g

9. aspartate transaminase (No1)
   pmet_y000216 + 8.6266e-07 prot_Q6CFZ7 → L-glutamate + oxaloacetate  (cytoplasm)
   Genes: YALI0B02178g

10. 2-aminoadipate transaminase (arm)
   2-oxoadipic acid + L-glutamate → pmet_y000018  (cytoplasm)
   Genes: YALI0E08360g or YALI0E20977g or YALI0E28787g

11. 2-aminoadipate transaminase (No1)
   pmet_y000018 + 1.3228e-06 prot_Q6C6L9 → 2-oxoglutarate + L-2-aminoadipate  (cytoplasm)
   Genes: YALI0E08360g

12. glutamate synthase (NADH2) (No1)
   2-oxoglutarate + H+ + L-glutamine + NADH + 3.9683e-06 prot_Q6CDZ4 → 2 L-glutamate + NAD  (cytoplasm)
   Genes: YALI0B19998g

13. glutamate 5-kinase (No1)
   ATP + L-glutamate + 2.4123e-05 prot_Q6CGH7 → ADP + L-gamma-glutamyl phosphate  (cytoplasm)
   Genes: YALI0A19206g

14. glutamate-5-semialdehyde dehydrogenase (No1)
   H+ + L-gamma-glutamyl phosphate + NADPH + 3.1271e-06 prot_Q6C421 → L-glutamic 5-semialdehyde + NADP(+) + phosphate  (cytoplasm)
   Genes: YALI0E30481g

15. aldehyde dehydrogenase (acetaldehyde, NADP) (arm)
   acetaldehyde + H2O + NADP(+) → pmet_y000173  (cytoplasm)
   Genes: YALI0C03025g or YALI0D07942g or YALI0E00264g or YALI0F04444g

16. aldehyde dehydrogenase (acetaldehyde, NADP) (No1)
   1.41e-05 prot_Q6CD79 + pmet_y000173 → acetate + 2 H+ + NADPH  (cytoplasm)
   Genes: YALI0C03025g

17. acetyl-CoA synthetase (No1)
   acetate + ATP + CoA + 2.9551e-08 prot_Q6C2Q5 → acetyl-CoA + AMP + diphosphate  (cytoplasm)
   Genes: YALI0F05962g

18. acetyl-CoA C-acetyltransferase (No1)
   2 acetyl-CoA + 3.0864e-07 prot_Q6L8K7 → acetoacetyl-CoA + CoA  (cytoplasm)
   Genes: YALI0E11099g

19. hydroxymethylglutaryl CoA synthase (No1)
   acetoacetyl-CoA + acetyl-CoA + H2O + 0.00066934 prot_Q6BZW0 → 3-hydroxy-3-methylglutaryl-CoA + CoA + H+  (cytoplasm)
   Genes: YALI0F30481g

20. hydroxymethylglutaryl CoA reductase (No1)
   3-hydroxy-3-methylglutaryl-CoA + 2 H+ + 2 NADPH + 0.000104167 prot_Q6C704 → (R)-mevalonate + CoA + 2 NADP(+)  (cytoplasm)
   Genes: YALI0E04807g

21. mevalonate kinase (atp) (No1)
   (R)-mevalonate + ATP + 1.2684e-05 prot_Q6CEF6 → (R)-5-phosphomevalonic acid + ADP + H+  (cytoplasm)
   Genes: YALI0B16038g

22. phosphomevalonate kinase (No1)
   (R)-5-phosphomevalonic acid + ATP + 8.1699e-05 prot_Q6C6U3 → (R)-5-diphosphomevalonic acid + ADP  (cytoplasm)
   Genes: YALI0E06193g

23. mevalonate pyrophoshate decarboxylase (No1)
   (R)-5-diphosphomevalonic acid + ATP + 5.6689e-05 prot_Q6C2S1 → ADP + CO2 + isopentenyl diphosphate + phosphate  (cytoplasm)
   Genes: YALI0F05632g

24. dimethylallyltranstransferase (No1)
   isopentenyl diphosphate + prenyl diphosphate + 0.00025253 prot_Q6C6W3 → diphosphate + geranyl diphosphate  (cytoplasm)
   Genes: YALI0E05753g

25. geranyltranstransferase (No1)
   geranyl diphosphate + isopentenyl diphosphate + 0.00025253 prot_Q6C6W3 → farnesyl diphosphate + diphosphate  (cytoplasm)
   Genes: YALI0E05753g

26. farnesyltranstransferase (No1)
   farnesyl diphosphate + isopentenyl diphosphate + 0.00025253 prot_Q6C8T9 → geranylgeranyl diphosphate + diphosphate  (cytoplasm)
   Genes: YALI0D17050g

27. squalene synthase (No1)
   2 farnesyl diphosphate + H+ + NADPH + 0.00016835 prot_Q9Y753 → 2 diphosphate + NADP(+) + squalene  (cytoplasm)
   Genes: YALI0A10076g

28. aldehyde dehydrogenase (indole-3-acetaldehyde, NADP) (arm)
   H2O + indol-3-ylacetaldehyde + NADP(+) → pmet_y000177  (cytoplasm)
   Genes: YALI0C03025g or YALI0D07942g or YALI0E00264g or YALI0F04444g

29. aldehyde dehydrogenase (indole-3-acetaldehyde, NADP) (No1)
   4.1152e-06 prot_Q6CD79 + pmet_y000177 → 2 H+ + indole-3-acetate + NADPH  (cytoplasm)
   Genes: YALI0C03025g

30. aldehyde dehydrogenase (indole-3-acetaldehyde, NADP) (No2)
   5.2411e-06 prot_Q6C9V7 + pmet_y000177 → 2 H+ + indole-3-acetate + NADPH  (cytoplasm)
   Genes: YALI0D07942g

31. aldehyde dehydrogenase (indole-3-acetaldehyde, NADP) (No3)
   4.1152e-06 prot_Q6C7J6 + pmet_y000177 → 2 H+ + indole-3-acetate + NADPH  (cytoplasm)
   Genes: YALI0E00264g

32. aldehyde dehydrogenase (indole-3-acetaldehyde, NADP) (No4)
   5.2411e-06 prot_Q6C2W9 + pmet_y000177 → 2 H+ + indole-3-acetate + NADPH  (cytoplasm)
   Genes: YALI0F04444g

33. C-3 sterol dehydrogenase (No1)
   NADP(+) + zymosterol intermediate 1c + 3.858e-06 prot_Q6CB38 → CO2 + H+ + NADPH + zymosterol intermediate 2  (cytoplasm)
   Genes: YALI0C22165g

34. C-3 sterol keto reductase (zymosterol) (No1)
   H+ + NADPH + zymosterol intermediate 2 + 0.00038052 prot_Q6CE88 → NADP(+) + zymosterol  (cytoplasm)
   Genes: YALI0B17644g

35. glucose 6-phosphate dehydrogenase (No1)
   D-glucose 6-phosphate + NADP(+) + 2.4691e-07 prot_Q6C4Y7 → 6-O-phosphono-D-glucono-1,5-lactone + H+ + NADPH  (cytoplasm)
   Genes: YALI0E22649g

36. 6-phosphogluconolactonase (arm)
   6-O-phosphono-D-glucono-1,5-lactone + H2O → pmet_y000091  (cytoplasm)
   Genes: YALI0C19085g or YALI0E11671g

37. 6-phosphogluconolactonase (No1)
   pmet_y000091 + 8.2268e-08 prot_Q6CBG4 → 6-phospho-D-gluconate + H+  (cytoplasm)
   Genes: YALI0C19085g

38. phosphogluconate dehydrogenase (No1)
   6-phospho-D-gluconate + NADP(+) + 3.8052e-06 prot_Q6CEH4 → CO2 + D-ribulose 5-phosphate + NADPH  (cytoplasm)
   Genes: YALI0B15598g

39. ribose-5-phosphate isomerase (No1)
   D-ribulose 5-phosphate + 0.00013889 prot_Q6CFH4 → ribose-5-phosphate  (cytoplasm)
   Genes: YALI0B06941g

40. phosphoribosylpyrophosphate synthetase (arm)
   ATP + ribose-5-phosphate → pmet_y000916  (cytoplasm)
   Genes: (YALI0E32351g and YALI0B00836g) or (YALI0F25047g and YALI0B13552g)

41. phosphoribosylpyrophosphate synthetase (No1)
   pmet_y000916 + 0.00042088 prot_Q6C3T1 + 0.00042088 prot_Q6CG51 → AMP + H+ + PRPP  (cytoplasm)
   Genes: YALI0E32351g and YALI0B00836g

42. anthranilate phosphoribosyltransferase (No1)
   anthranilate + PRPP + 9.5785e-05 prot_Q6C7L2 → diphosphate + N-(5-phospho-beta-D-ribosyl)anthranilate  (cytoplasm)
   Genes: YALI0D27170g

43. phosphoribosylanthranilate isomerase, EC 5.3.1.24
   N-(5-phospho-beta-D-ribosyl)anthranilate → 1-(2-carboxyphenylamino)-1-deoxy-D-ribulose 5-phosphate  (cytoplasm)
   Genes: YALI0B07667g
   Note: Reaction included due to bidirectional BLAST with S. cerevisiae gene, added by getModelFromHomology

44. indole-3-glycerol-phosphate synthase (No1)
   1-(2-carboxyphenylamino)-1-deoxy-D-ribulose 5-phosphate + H+ + 2.5025e-05 prot_Q6C9H7 → 1-C-(indol-3-yl)glycerol 3-phosphate + CO2 + H2O  (cytoplasm)
   Genes: YALI0D11110g

45. tryptophan synthase (indoleglycerol phosphate) (No1)
   1-C-(indol-3-yl)glycerol 3-phosphate + L-serine + 0.012456 prot_Q6C0G7 → glyceraldehyde 3-phosphate + H2O + L-tryptophan  (cytoplasm)
   Genes: YALI0F24893g

46. glyceraldehyde-3-phosphate dehydrogenase (No1)
   glyceraldehyde 3-phosphate + NAD + phosphate + 1.18708e-06 prot_Q6CCU7 → 1,3-bisphospho-D-glycerate + H+ + NADH  (cytoplasm)
   Genes: YALI0C06369g

47. diphosphoglyceromutase (No1)
   1,3-bisphospho-D-glycerate + 5.2411e-07 prot_Q6CFX7 → 2,3-bisphospho-D-glyceric acid + H+  (cytoplasm)
   Genes: YALI0B02728g

48. diphosphoglyceromutase (reversible) (No1)
   2,3-bisphospho-D-glyceric acid + H+ + 5.2411e-07 prot_Q6CFX7 → 1,3-bisphospho-D-glycerate  (cytoplasm)
   Genes: YALI0B02728g

49. phosphoglycerate kinase (No1)
   1,3-bisphospho-D-glycerate + ADP + 2.8842e-07 prot_P29407 → 3-phosphoglycerate + ATP  (cytoplasm)
   Genes: YALI0D12400g

50. phosphoglycerate dehydrogenase (No1)
   3-phosphoglycerate + NAD + 8.9318e-07 prot_Q6C284 → 3-phospho-hydroxypyruvate + H+ + NADH  (cytoplasm)
   Genes: YALI0F09966g

51. phosphoserine transaminase (No1)
   3-phospho-hydroxypyruvate + L-glutamate + 0.00011156 prot_Q6C2N1 → 2-oxoglutarate + 3-phospho-serine  (cytoplasm)
   Genes: YALI0F06468g

52. isoleucine transaminase (No1)
   2-oxoglutarate + L-isoleucine + 2.584e-07 prot_Q6CAN4 → (S)-3-methyl-2-oxopentanoate + L-glutamate  (cytoplasm)
   Genes: YALI0D01265g

53. 3-methyl-2-oxopentanoate decarboxylase (arm)
   (S)-3-methyl-2-oxopentanoate + H+ → pmet_y000064  (cytoplasm)
   Genes: YALI0D06930g or YALI0D10131g

54. 3-methyl-2-oxopentanoate decarboxylase (No1)
   1.3419e-06 prot_Q6CA04 + pmet_y000064 → 2-methylbutanal + CO2  (cytoplasm)
   Genes: YALI0D06930g

55. aldehyde dehydrogenase (2-methylbutanol, NAD) (No1)
   2-methylbutanal + H+ + NADH + 3.1281e-05 prot_F2Z678 → 2-methylbutanol + NAD  (cytoplasm)

56. aldehyde dehydrogenase (2-methylbutanol, NADP) (arm)
   2-methylbutanal + H+ + NADPH → pmet_y000168  (cytoplasm)
   Genes: YALI0A15906g or YALI0B07117g or YALI0B21780g or YALI0C09119g or YALI0C13508g or YALI0D04092g or YALI0E18348g or YALI0F06974g or YALI0F18590g

57. aldehyde dehydrogenase (2-methylbutanol, NADP) (No1)
   1.8624e-05 prot_Q6CGV3 + pmet_y000168 → 2-methylbutanol + NADP(+)  (cytoplasm)
   Genes: YALI0A15906g

58. isocitrate dehydrogenase (NADP) (No1)
   isocitrate + NADP(+) + 4.7646e-06 prot_Q6C2Y4 → 2-oxoglutarate + CO2 + NADPH  (cytoplasm)
   Genes: YALI0F04095g

59. L-erythro-4-hydroxyglutamate:2-oxoglutarate aminotransferase (arm)
   2-oxoglutarate + erythro-4-hydroxy-L-glutamic acid → pmet_y000681  (cytoplasm)
   Genes: YALI0B02178g or YALI0F29337g

60. L-erythro-4-hydroxyglutamate:2-oxoglutarate aminotransferase (No1)
   8.6266e-07 prot_Q6CFZ7 + pmet_y000681 → L-glutamate + 4-hydroxy-2-oxoglutarate  (cytoplasm)
   Genes: YALI0B02178g

61. histidinol-phosphate transaminase (No1)
   3-(imidazol-4-yl)-2-oxopropyl dihydrogen phosphate + L-glutamate + 8.9606e-08 prot_Q6C7F4 → 2-oxoglutarate + L-histidinol phosphate  (cytoplasm)
   Genes: YALI0E01254g

62. leucine transaminase (No1)
   2-oxoglutarate + L-leucine + 3.0933e-07 prot_Q6CAN4 → 4-methyl-2-oxopentanoate + L-glutamate  (cytoplasm)
   Genes: YALI0D01265g

63. saccharopine dehydrogenase (NADP, L-glutamate forming) (No1)
   H+ + L-allysine + L-glutamate + NADPH + 8.4748e-07 prot_Q6C844 → H2O + L-saccharopine + NADP(+)  (cytoplasm)
   Genes: YALI0D22891g

64. saccharopine dehydrogenase (NAD, L-lysine forming) (No1)
   H2O + L-saccharopine + NAD + 1.4775e-05 prot_P38997 → 2-oxoglutarate + H+ + L-lysine + NADH  (cytoplasm)
   Genes: YALI0B15444g

65. ornithine transaminase (No1)
   2-oxoglutarate + ornithine + 2.8534e-06 prot_Q6CD21 → L-glutamate + L-glutamic 5-semialdehyde  (cytoplasm)
   Genes: YALI0C04433g

66. tyrosine transaminase (No1)
   3-(4-hydroxyphenyl)pyruvate + L-glutamate + 1.3228e-06 prot_Q6C551 → 2-oxoglutarate + L-tyrosine  (cytoplasm)
   Genes: YALI0E20977g

67. phenylalanine transaminase (No1)
   2-oxoglutarate + L-phenylalanine + 2.3148e-07 prot_Q6C551 → keto-phenylpyruvate + L-glutamate  (cytoplasm)
   Genes: YALI0E20977g

68. tryptophan transaminase (No1)
   keto-phenylpyruvate + L-tryptophan + 1.4393e-05 prot_Q6CCZ6 → indole-3-pyruvate + L-phenylalanine  (cytoplasm)
   Genes: YALI0C05258g

69. indole-3-pyruvate decarboxylase (arm)
   H+ + indole-3-pyruvate → pmet_y000567  (cytoplasm)
   Genes: YALI0D06930g or YALI0D10131g

70. indole-3-pyruvate decarboxylase (No1)
   1.3419e-06 prot_Q6CA04 + pmet_y000567 → CO2 + indol-3-ylacetaldehyde  (cytoplasm)
   Genes: YALI0D06930g

71. aldehyde dehydrogenase (tryptophol, NAD) (No1)
   H+ + indol-3-ylacetaldehyde + NADH + 3.1281e-05 prot_F2Z678 → NAD + tryptophol  (cytoplasm)

72. indole-3-pyruvate decarboxylase (No2)
   1.3419e-06 prot_Q6C9L5 + pmet_y000567 → CO2 + indol-3-ylacetaldehyde  (cytoplasm)
   Genes: YALI0D10131g

73. phenylalanine transaminase (No1)
   L-phenylalanine + pyruvate + 1.4393e-05 prot_Q6CCZ6 → keto-phenylpyruvate + L-alanine  (cytoplasm)
   Genes: YALI0C05258g

74. phenylalanine transaminase (reversible) (No1)
   keto-phenylpyruvate + L-glutamate + 1.3228e-06 prot_Q6C551 → 2-oxoglutarate + L-phenylalanine  (cytoplasm)
   Genes: YALI0E20977g

75. tryptophan transaminase (No1)
   2-oxoglutarate + L-tryptophan + 4.9077e-07 prot_Q6C551 → indole-3-pyruvate + L-glutamate  (cytoplasm)
   Genes: YALI0E20977g

76. aspartate transaminase (reversible) (arm)
   L-glutamate + oxaloacetate → pmet_y000216_REV  (cytoplasm)
   Genes: YALI0B02178g or YALI0F29337g

77. aspartate transaminase (reversible) (No1)
   4.8393e-07 prot_Q6CFZ7 + pmet_y000216_REV → 2-oxoglutarate + L-aspartate  (cytoplasm)
   Genes: YALI0B02178g

78. valine transaminase (No1)
   2-oxoglutarate + L-valine + 2.2474e-07 prot_Q6CAN4 → 3-methyl-2-oxobutanoate + L-glutamate  (cytoplasm)
   Genes: YALI0D01265g

79. 3-methyl-2-oxobutanoate decarboxylase (arm)
   3-methyl-2-oxobutanoate + H+ → pmet_y000062  (cytoplasm)
   Genes: YALI0D06930g or YALI0D10131g

80. 3-methyl-2-oxobutanoate decarboxylase (No1)
   pmet_y000062 + 1.3419e-06 prot_Q6CA04 → CO2 + isobutyraldehyde  (cytoplasm)
   Genes: YALI0D06930g

81. aldehyde dehydrogenase (isobutyl alcohol, NAD) (No1)
   H+ + isobutyraldehyde + NADH + 3.1281e-05 prot_F2Z678 → isobutanol + NAD  (cytoplasm)

82. 3-methyl-2-oxobutanoate decarboxylase (No2)
   pmet_y000062 + 1.3419e-06 prot_Q6C9L5 → CO2 + isobutyraldehyde  (cytoplasm)
   Genes: YALI0D10131g

83. valine transaminase (reversible) (No1)
   3-methyl-2-oxobutanoate + L-glutamate + 2.584e-07 prot_Q6CAN4 → 2-oxoglutarate + L-valine  (cytoplasm)
   Genes: YALI0D01265g

84. 2-aminoadipate transaminase (reversible) (arm)
   2-oxoglutarate + L-2-aminoadipate → pmet_y000018_REV  (cytoplasm)
   Genes: YALI0E08360g or YALI0E20977g or YALI0E28787g

85. 2-aminoadipate transaminase (reversible) (No1)
   4.9077e-07 prot_Q6C6L9 + pmet_y000018_REV → 2-oxoadipic acid + L-glutamate  (cytoplasm)
   Genes: YALI0E08360g

86. isoleucine transaminase (reversible) (No1)
   (S)-3-methyl-2-oxopentanoate + L-glutamate + 2.584e-07 prot_Q6CAN4 → 2-oxoglutarate + L-isoleucine  (cytoplasm)
   Genes: YALI0D01265g

87. tyrosine transaminase (reversible) (No1)
   2-oxoglutarate + L-tyrosine + 4.8225e-07 prot_Q6C551 → 3-(4-hydroxyphenyl)pyruvate + L-glutamate  (cytoplasm)
   Genes: YALI0E20977g

88. tyrosine transaminase (No1)
   3-(4-hydroxyphenyl)pyruvate + L-alanine + 1.4393e-05 prot_Q6CCZ6 → L-tyrosine + pyruvate  (cytoplasm)
   Genes: YALI0C05258g

89. tyrosine transaminase (reversible) (No1)
   L-tyrosine + pyruvate + 1.4393e-05 prot_Q6CCZ6 → 3-(4-hydroxyphenyl)pyruvate + L-alanine  (cytoplasm)
   Genes: YALI0C05258g

90. alanine glyoxylate aminotransferase (No1)
   glyoxylate + L-alanine + 2.1204e-06 prot_Q6C5N1 → L-glycine + pyruvate  (cytoplasm)
   Genes: YALI0E16643g

91. phosphoribosylglycinamidine synthetase (No1)
   5-phosphoribosylamine + ATP + L-glycine + 3.9683e-05 prot_Q99148 → 5-phospho-ribosyl-glycineamide + ADP + H+ + phosphate  (cytoplasm)
   Genes: YALI0F21010g

92. glycinamide ribotide transformylase (No1)
   10-formyl-THF + 5-phospho-ribosyl-glycineamide + 3.7037e-05 prot_Q6CAG1 → 5'-phosphoribosyl-N-formylglycineamide + H+ + THF  (cytoplasm)
   Genes: YALI0D03069g

93. 5'-phosphoribosylformyl glycinamidine synthetase (No1)
   5'-phosphoribosyl-N-formylglycineamide + ATP + H2O + L-glutamine + 5.48158e-05 prot_Q6BZY1 → 5'-phosphoribosyl-N-formylglycineamidine + ADP + H+ + L-glutamate + phosphate  (cytoplasm)
   Genes: YALI0F30019g

94. phopshoribosylaminoimidazole synthetase (No1)
   5'-phosphoribosyl-N-formylglycineamidine + ATP + 3.9683e-05 prot_Q99148 → 5'-phosphoribosyl-5-aminoimidazole + ADP + 2 H+ + phosphate  (cytoplasm)
   Genes: YALI0F21010g

95. glycine hydroxymethyltransferase (arm)
   L-serine + THF → pmet_y000502  (cytoplasm)
   Genes: YALI0D22484g or YALI0E16346g

96. glycine hydroxymethyltransferase (No1)
   pmet_y000502 + 1.8519e-05 prot_Q6C859 → 5,10-methylenetetrahydrofolate + H2O + L-glycine  (cytoplasm)
   Genes: YALI0D22484g

97. glycine hydroxymethyltransferase (reversible) (arm)
   5,10-methylenetetrahydrofolate + H2O + L-glycine → pmet_y000502_REV  (cytoplasm)
   Genes: YALI0D22484g or YALI0E16346g

98. glycine hydroxymethyltransferase (reversible) (No1)
   1.7581e-05 prot_Q6C859 + pmet_y000502_REV → L-serine + THF  (cytoplasm)
   Genes: YALI0D22484g

99. cystathionine beta-synthase (No1)
   L-homocysteine + L-serine + 1.292e-05 prot_Q6C6J2 → H2O + L-cystathionine  (cytoplasm)
   Genes: YALI0E09108g

100. cystathionine g-lyase (arm)
   H2O + L-cystathionine → pmet_y000310  (cytoplasm)
   Genes: YALI0D00605g or YALI0F05874g

101. cystathionine g-lyase (No1)
   0.00030525 prot_Q6CAR4 + pmet_y000310 → 2-oxobutanoate + ammonium + L-cysteine  (cytoplasm)
   Genes: YALI0D00605g

102. cystathionine gamma-synthase (No1)
   L-cysteine + O-acetyl-L-homoserine + 2.2957e-06 prot_Q6C8S4 → acetate + H+ + L-cystathionine  (cytoplasm)
   Genes: YALI0D17402g

103. O-succinylhomoserine lyase (L-cysteine) (reversible) (arm)
   H+ + L-cystathionine + succinate → pmet_y000815_REV  (cytoplasm)
   Genes: YALI0D00605g or YALI0F05874g

104. O-succinylhomoserine lyase (L-cysteine) (reversible) (No1)
   0.00030525 prot_Q6CAR4 + pmet_y000815_REV → L-cysteine + O-succinyl-L-homoserine  (cytoplasm)
   Genes: YALI0D00605g

105. O-succinylhomoserine lyase (L-cysteine) (arm)
   L-cysteine + O-succinyl-L-homoserine → pmet_y000815  (cytoplasm)
   Genes: YALI0D00605g or YALI0F05874g

106. O-succinylhomoserine lyase (L-cysteine) (No1)
   0.00021872 prot_Q6CAR4 + pmet_y000815 → H+ + L-cystathionine + succinate  (cytoplasm)
   Genes: YALI0D00605g

107. O-succinylhomoserine lyase (L-cysteine) (No2)
   0.0018519 prot_Q6C2Q9 + pmet_y000815 → H+ + L-cystathionine + succinate  (cytoplasm)
   Genes: YALI0F05874g

108. O-succinylhomoserine lyase (L-cysteine) (reversible) (No2)
   0.00015347 prot_Q6C2Q9 + pmet_y000815_REV → L-cysteine + O-succinyl-L-homoserine  (cytoplasm)
   Genes: YALI0F05874g

109. cystathionine g-lyase (No2)
   pmet_y000310 + 0.00015347 prot_Q6C2Q9 → 2-oxobutanoate + ammonium + L-cysteine  (cytoplasm)
   Genes: YALI0F05874g

110. L-serine deaminase (No1)
   L-serine + 6.9444e-05 prot_Q6C6D8 → ammonium + pyruvate  (cytoplasm)
   Genes: YALI0E10307g

111. pyruvate decarboxylase (arm)
   H+ + pyruvate → pmet_y000959  (cytoplasm)
   Genes: YALI0D06930g or YALI0D10131g

112. pyruvate decarboxylase (No1)
   1.3419e-06 prot_Q6CA04 + pmet_y000959 → acetaldehyde + CO2  (cytoplasm)
   Genes: YALI0D06930g

113. acetaldehyde condensation (arm)
   2 acetaldehyde → pmet_y000095  (cytoplasm)
   Genes: YALI0D06930g or YALI0D10131g

114. acetaldehyde condensation (No1)
   1.3419e-06 prot_Q6CA04 + pmet_y000095 → (R)-acetoin  (cytoplasm)
   Genes: YALI0D06930g

115. acetaldehyde condensation (No2)
   1.3419e-06 prot_Q6C9L5 + pmet_y000095 → (R)-acetoin  (cytoplasm)
   Genes: YALI0D10131g

116. pyruvate decarboxylase (acetoin-forming) (arm)
   acetaldehyde + H+ + pyruvate → pmet_y000960  (cytoplasm)
   Genes: YALI0D06930g or YALI0D10131g

117. pyruvate decarboxylase (acetoin-forming) (No1)
   1.3419e-06 prot_Q6CA04 + pmet_y000960 → (R)-acetoin + CO2  (cytoplasm)
   Genes: YALI0D06930g

118. pyruvate decarboxylase (acetoin-forming) (No2)
   1.3419e-06 prot_Q6C9L5 + pmet_y000960 → (R)-acetoin + CO2  (cytoplasm)
   Genes: YALI0D10131g

119. alcohol dehydrogenase, (acetaldehyde to ethanol) (No1)
   acetaldehyde + H+ + NADH + 9.8155e-07 prot_F2Z678 → ethanol + NAD  (cytoplasm)

120. alcohol dehydrogenase (ethanol to acetaldehyde) (No1)
   ethanol + NAD + 3.1023e-07 prot_F2Z678 → acetaldehyde + H+ + NADH  (cytoplasm)

121. pyruvate decarboxylase (No2)
   1.3419e-06 prot_Q6C9L5 + pmet_y000959 → acetaldehyde + CO2  (cytoplasm)
   Genes: YALI0D10131g

122. phosphoribosylaminoimidazolecarboxamide formyltransferase (reversible) (No1)
   phosphoribosyl-formamido-carboxamide + THF + 3.23e-05 prot_Q6C7Y2 → 10-formyl-THF + AICAR  (cytoplasm)
   Genes: YALI0D24409g

123. phosphoribosylaminoimidazolecarboxamide formyltransferase (No1)
   10-formyl-THF + AICAR + 3.23e-05 prot_Q6C7Y2 → phosphoribosyl-formamido-carboxamide + THF  (cytoplasm)
   Genes: YALI0D24409g

124. inosine monophosphate cyclohydrolase (No1)
   phosphoribosyl-formamido-carboxamide + 3.23e-05 prot_Q6C7Y2 → H2O + IMP  (cytoplasm)
   Genes: YALI0D24409g

125. inosine monophosphate cyclohydrolase (reversible) (No1)
   H2O + IMP + 3.23e-05 prot_Q6C7Y2 → phosphoribosyl-formamido-carboxamide  (cytoplasm)
   Genes: YALI0D24409g

126. glycine hydroxymethyltransferase (reversible) (No2)
   1.7581e-05 prot_Q6C5P5 + pmet_y000502_REV → L-serine + THF  (cytoplasm)
   Genes: YALI0E16346g

127. glycine hydroxymethyltransferase (No2)
   pmet_y000502 + 1.8519e-05 prot_Q6C5P5 → 5,10-methylenetetrahydrofolate + H2O + L-glycine  (cytoplasm)
   Genes: YALI0E16346g

128. phenylalanine transaminase (reversible) (No1)
   keto-phenylpyruvate + L-alanine + 1.4393e-05 prot_Q6CCZ6 → L-phenylalanine + pyruvate  (cytoplasm)
   Genes: YALI0C05258g

129. 2-aminoadipate transaminase (reversible) (No2)
   4.9077e-07 prot_Q6C551 + pmet_y000018_REV → 2-oxoadipic acid + L-glutamate  (cytoplasm)
   Genes: YALI0E20977g

130. 2-aminoadipate transaminase (reversible) (No3)
   3.6216e-05 prot_Q6C490 + pmet_y000018_REV → 2-oxoadipic acid + L-glutamate  (cytoplasm)
   Genes: YALI0E28787g

131. argininosuccinate synthase, EC 6.3.4.5
   ATP + L-aspartate + L-citrulline → (N(omega)-L-arginino)succinic acid + AMP + diphosphate + H+  (cytoplasm)
   Note: Identified by MENECO to produce biomass components

132. argininosuccinate synthase (reversible), EC 6.3.4.5
   (N(omega)-L-arginino)succinic acid + AMP + diphosphate + H+ → ATP + L-aspartate + L-citrulline  (cytoplasm)
   Note: Identified by MENECO to produce biomass components

133. aspartate kinase (No1)
   ATP + L-aspartate + 1.2237e-06 prot_Q6C9F1 → 4-phospho-L-aspartate + ADP  (cytoplasm)
   Genes: YALI0D11704g

134. aspartate-semialdehyde dehydrogenase (No1)
   4-phospho-L-aspartate + H+ + NADPH + 0.0023148 prot_Q6C968 → L-aspartate 4-semialdehyde + NADP(+) + phosphate  (cytoplasm)
   Genes: YALI0D13596g

135. homoserine dehydrogenase (NADH) (No1)
   H+ + L-aspartate 4-semialdehyde + NADH + 1.2302e-05 prot_Q6CAP2 → L-homoserine + NAD  (cytoplasm)
   Genes: YALI0D01089g

136. homoserine O-trans-acetylase (No1)
   acetyl-CoA + L-homoserine + 2.8935e-05 prot_Q6C7H3 → CoA + O-acetyl-L-homoserine  (cytoplasm)
   Genes: YALI0E00836g

137. O-acetylhomoserine (thiol)-lyase (No1)
   methanethiol + O-acetyl-L-homoserine + 1.2801e-07 prot_Q6C7U9 → acetate + H+ + L-methionine  (cytoplasm)
   Genes: YALI0D25168g

138. O-acetylhomoserine (thiol)-lyase (No1)
   hydrogen sulfide + O-acetyl-L-homoserine + 2.3148e-05 prot_Q6C7U9 → acetate + H+ + L-homocysteine  (cytoplasm)
   Genes: YALI0D25168g

139. homoserine dehydrogenase (NADP) (No1)
   H+ + L-aspartate 4-semialdehyde + NADPH + 1.2302e-05 prot_Q6CAP2 → L-homoserine + NADP(+)  (cytoplasm)
   Genes: YALI0D01089g

140. prephenate dehydrogenase (NADP) (No1)
   NADP(+) + prephenate + 1.0562e-05 prot_Q6C1B7 → 3-(4-hydroxyphenyl)pyruvate + CO2 + NADPH  (cytoplasm)
   Genes: YALI0F17644g

141. phosphoribosyl amino imidazolesuccinocarbozamide synthetase (No1)
   ATP + L-aspartate + phosphoribosyl-carboxy-aminoimidazole + 3.5879e-06 prot_Q6C3Q2 → 5'-phosphoribosyl-4-(N-succinocarboxamide)-5-aminoimidazole + ADP + H+ + phosphate  (cytoplasm)
   Genes: YALI0E33033g

142. adenylosuccinate lyase (AICAR) (No1)
   5'-phosphoribosyl-4-(N-succinocarboxamide)-5-aminoimidazole + 3.7037e-05 prot_Q6CE97 → AICAR + fumarate  (cytoplasm)
   Genes: YALI0B17402g

143. fumarase, cytoplasmic (No1)
   fumarate + H2O + 1.3603e-06 prot_Q6CCT2 → (S)-malate  (cytoplasm)
   Genes: YALI0C06776g

144. malate dehydrogenase, cytoplasmic (No1)
   (S)-malate + NAD + 1.5432e-05 prot_Q6C5X9 → H+ + NADH + oxaloacetate  (cytoplasm)
   Genes: YALI0E14190g

145. phosphoenolpyruvate carboxykinase (No1)
   ATP + oxaloacetate + 7.3099e-06 prot_Q6CBN4 → ADP + CO2 + phosphoenolpyruvate  (cytoplasm)
   Genes: YALI0C16995g

146. 3-deoxy-D-arabino-heptulosonate 7-phosphate synthetase (arm)
   D-erythrose 4-phosphate + H2O + phosphoenolpyruvate → pmet_y000042  (cytoplasm)
   Genes: YALI0B20020g or YALI0C06952g

147. 3-deoxy-D-arabino-heptulosonate 7-phosphate synthetase (No1)
   2.2769e-06 prot_Q6CDZ3 + pmet_y000042 → 7-phospho-2-dehydro-3-deoxy-D-arabino-heptonic acid + phosphate  (cytoplasm)
   Genes: YALI0B20020g

148. 3-dehydroquinate synthase (No1)
   7-phospho-2-dehydro-3-deoxy-D-arabino-heptonic acid + 8.9606e-07 prot_Q6C1X5 → 3-dehydroquinate + phosphate  (cytoplasm)
   Genes: YALI0F12639g

149. 3-dehydroquinate dehydratase (No1)
   3-dehydroquinate + 8.9606e-07 prot_Q6C1X5 → 3-dehydroshikimate + H2O  (cytoplasm)
   Genes: YALI0F12639g

150. shikimate dehydrogenase (No1)
   3-dehydroshikimate + H+ + NADPH + 2.898e-06 prot_Q6C1X5 → NADP(+) + shikimate  (cytoplasm)
   Genes: YALI0F12639g

151. shikimate kinase (No1)
   ATP + shikimate + 4.6296e-06 prot_Q6C1X5 → 3-phosphoshikimic acid + ADP + H+  (cytoplasm)
   Genes: YALI0F12639g

152. 3-phosphoshikimate 1-carboxyvinyltransferase (No1)
   3-phosphoshikimic acid + phosphoenolpyruvate + 8.2672e-06 prot_Q6C1X5 → 5-O-(1-carboxyvinyl)-3-phosphoshikimic acid + phosphate  (cytoplasm)
   Genes: YALI0F12639g

153. chorismate synthase (No1)
   5-O-(1-carboxyvinyl)-3-phosphoshikimic acid + 0.00031928 prot_Q6C8Q1 → chorismate + phosphate  (cytoplasm)
   Genes: YALI0D17930g

154. anthranilate synthase (No1)
   chorismate + L-glutamine + 0.00047893 prot_Q6C5V8 + 0.00047893 prot_Q6C9H7 → anthranilate + H+ + L-glutamate + pyruvate  (cytoplasm)
   Genes: YALI0E14751g and YALI0D11110g

155. chorismate mutase (No1)
   chorismate + 7.6947e-07 prot_Q6C5J7 → prephenate  (cytoplasm)
   Genes: YALI0E17479g

156. prephenate dehydratase (No1)
   H+ + prephenate + 1.4378e-07 prot_Q6CEA0 → CO2 + H2O + keto-phenylpyruvate  (cytoplasm)
   Genes: YALI0B17336g

157. 3-deoxy-D-arabino-heptulosonate 7-phosphate synthetase (No2)
   2.2769e-06 prot_Q6CCS4 + pmet_y000042 → 7-phospho-2-dehydro-3-deoxy-D-arabino-heptonic acid + phosphate  (cytoplasm)
   Genes: YALI0C06952g

158. pyruvate kinase (No1)
   ADP + H+ + phosphoenolpyruvate + 1.1973e-06 prot_P30614 → ATP + pyruvate  (cytoplasm)
   Genes: YALI0F09185g

159. enolase (reversible) (No1)
   H2O + phosphoenolpyruvate + 8.1531e-06 prot_Q6C1F3 → 2-phospho-D-glyceric acid  (cytoplasm)
   Genes: YALI0F16819g

160. enolase (No1)
   2-phospho-D-glyceric acid + 1.2077e-06 prot_Q6C1F3 → H2O + phosphoenolpyruvate  (cytoplasm)
   Genes: YALI0F16819g

161. phosphoglycerate mutase (reversible) (No1)
   2-phospho-D-glyceric acid + 5.2411e-07 prot_Q6CFX7 → 3-phosphoglycerate  (cytoplasm)
   Genes: YALI0B02728g

162. phosphoglycerate mutase (No1)
   3-phosphoglycerate + 5.2411e-07 prot_Q6CFX7 → 2-phospho-D-glyceric acid  (cytoplasm)
   Genes: YALI0B02728g

163. phosphoglycerate kinase (reversible) (No1)
   3-phosphoglycerate + ATP + 7.8468e-07 prot_P29407 → 1,3-bisphospho-D-glycerate + ADP  (cytoplasm)
   Genes: YALI0D12400g

164. glyceraldehyde-3-phosphate dehydrogenase (reversible) (No1)
   1,3-bisphospho-D-glycerate + H+ + NADH + 1.18708e-06 prot_Q6CCU7 → glyceraldehyde 3-phosphate + NAD + phosphate  (cytoplasm)
   Genes: YALI0C06369g

165. transaldolase (No1)
   glyceraldehyde 3-phosphate + sedoheptulose 7-phosphate + 2.1368e-05 prot_Q6C1K2 → D-erythrose 4-phosphate + D-fructose 6-phosphate  (cytoplasm)
   Genes: YALI0F15587g

166. transketolase 2 (No1)
   D-erythrose 4-phosphate + D-xylulose 5-phosphate + 2.851e-06 prot_Q6C6T4 → D-fructose 6-phosphate + glyceraldehyde 3-phosphate  (cytoplasm)
   Genes: YALI0E06479g

167. glutamine-fructose-6-phosphate transaminase (No1)
   D-fructose 6-phosphate + L-glutamine + 7.8247e-06 prot_Q6CDT1 → alpha-D-glucosamine 6-phosphate + L-glutamate  (cytoplasm)
   Genes: YALI0B21428g

168. phosphoglucosamine mutase (reversible) (No1)
   alpha-D-glucosamine 6-phosphate + 9.4482e-05 prot_Q6C454 → alpha-D-glucosamine 1-phosphate  (cytoplasm)
   Genes: YALI0E29579g

169. phosphoglucosamine mutase (No1)
   alpha-D-glucosamine 1-phosphate + 9.4482e-05 prot_Q6C454 → alpha-D-glucosamine 6-phosphate  (cytoplasm)
   Genes: YALI0E29579g

170. phosphofructokinase (No1)
   ATP + D-fructose 6-phosphate + 7.78089e-07 prot_P59680 → ADP + D-fructose 1,6-bisphosphate + H+  (cytoplasm)
   Genes: YALI0D16357g

171. fructose-bisphosphatase (No1)
   D-fructose 1,6-bisphosphate + H2O + 5.6689e-05 prot_Q6CGV1 → D-fructose 6-phosphate + phosphate  (cytoplasm)
   Genes: YALI0A15972g

172. glucose-6-phosphate isomerase (reversible) (No1)
   D-fructose 6-phosphate + 4.2735e-07 prot_Q6C2I1 → D-glucose 6-phosphate  (cytoplasm)
   Genes: YALI0F07711g

173. glucose-6-phosphate isomerase (No1)
   D-glucose 6-phosphate + 2.7778e-07 prot_Q6C2I1 → D-fructose 6-phosphate  (cytoplasm)
   Genes: YALI0F07711g

174. mannose-6-phosphate isomerase (reversible) (No1)
   D-fructose 6-phosphate + 1.9701e-06 prot_Q6CE59 → D-mannose 6-phosphate  (cytoplasm)
   Genes: YALI0B18348g

175. mannose-6-phosphate isomerase (No1)
   D-mannose 6-phosphate + 1.3889e-05 prot_Q6CE59 → D-fructose 6-phosphate  (cytoplasm)
   Genes: YALI0B18348g

176. transaldolase (reversible) (No1)
   D-erythrose 4-phosphate + D-fructose 6-phosphate + 1.213e-05 prot_Q6C1K2 → glyceraldehyde 3-phosphate + sedoheptulose 7-phosphate  (cytoplasm)
   Genes: YALI0F15587g

177. fructose-bisphosphate aldolase (reversible) (No1)
   dihydroxyacetone phosphate + glyceraldehyde 3-phosphate + 0.13889 prot_Q6C4K5 → D-fructose 1,6-bisphosphate  (cytoplasm)
   Genes: YALI0E26004g

178. fructose-bisphosphate aldolase (No1)
   D-fructose 1,6-bisphosphate + 6.0386e-06 prot_Q6C4K5 → dihydroxyacetone phosphate + glyceraldehyde 3-phosphate  (cytoplasm)
   Genes: YALI0E26004g

179. triose-phosphate isomerase (No1)
   dihydroxyacetone phosphate + 5.5556e-07 prot_Q6C2T9 → glyceraldehyde 3-phosphate  (cytoplasm)
   Genes: YALI0F05214g

180. transketolase 1 (reversible) (No1)
   glyceraldehyde 3-phosphate + sedoheptulose 7-phosphate + 2.851e-06 prot_Q6C6T4 → D-xylulose 5-phosphate + ribose-5-phosphate  (cytoplasm)
   Genes: YALI0E06479g

181. transketolase 1 (No1)
   D-xylulose 5-phosphate + ribose-5-phosphate + 2.851e-06 prot_Q6C6T4 → glyceraldehyde 3-phosphate + sedoheptulose 7-phosphate  (cytoplasm)
   Genes: YALI0E06479g

182. transketolase 2 (reversible) (No1)
   D-fructose 6-phosphate + glyceraldehyde 3-phosphate + 2.851e-06 prot_Q6C6T4 → D-erythrose 4-phosphate + D-xylulose 5-phosphate  (cytoplasm)
   Genes: YALI0E06479g